Integrin signaling - Xiphophorus maculatus (southern platyfish)
KEGG pathway xma04518
Organism: Xiphophorus maculatus (southern platyfish) (Eukaryotes > Animals > Fishes > other Teleostei)
Derived from the reference map by orthology, which does not show that the pathway is active here.

## Interactions and regulation (reference wiring, genes placed by orthology)
* lamc3 group (lamc3, lamb4, lama2, lama1, lama3, lama5, lama4, lamb1a, lamb3, lamc1, lamc2, 102232124 [LAMB1]) activates the complex of itgb1a + itga3b/102220794 [ITGA3].
* vcam1b/111608683 [VCAM1] activates the complex of itga9 + itgb1a.
* fn1a activates the complex of itgb1a + itga5/102234716 [ITGA5].
* fn1a activates the complex of itgav + itgb1a.
* col1a2 group (col1a2, col1a1b, col1a1a, col2a1a, col4a4, col4a2, col4a1, col4a6, col4a5, col6a4a, col6a3, col6a1, col6a2, col9a1a, col9a1b, col9a3, col9a2, 102221072 [COL4A], 102236892 [COL4A], 102237153 [COL4A], 102219605 [COL6A], 102227077 [COL6A], 102217617 [COL9A]) activates the complex of itgb1a + itga1.
* lamc3 group activates the complex of itgb1a + itga1.
* col1a2 group activates the complex of itga2.2 + itgb1a.
* lamc3 group activates the complex of itga2.2 + itgb1a.
* chad activates the complex of itga2.2 + itgb1a.
* reln activates the complex of itgb1a + itga3b/102220794 [ITGA3].
* thbs3a group (thbs3a, thbs4a, thbs4b, thbs2a, comp, thbs1b, thbs1, 102228505 [THBS2S]) activates the complex of itgb1a + itga3b/102220794 [ITGA3].
* lamc3 group activates the complex of itgb1a + itga6a/102234503 [ITGA6]/102234760 [ITGA6].
* vcam1b/111608683 [VCAM1] activates the complex of itgb1a + itga4.
* 102235663 [C3] activates the complex of 102225401 [ITGAM]/102225668 [ITGAM]/102230682 [ITGAM] + itgb2.
* fga/fgb/fgg activates the complex of 102225401 [ITGAM]/102225668 [ITGAM]/102230682 [ITGAM] + itgb2.
* fn1a activates the complex of itga8 + itgb1a.
* vtnb/vtna activates the complex of itga8 + itgb1a.
* fbn1 activates the complex of itgb1a + itga5/102234716 [ITGA5].
* thbs3a group activates the complex of itgb1a + itga5/102234716 [ITGA5].
* vtnb/vtna activates the complex of itgav + itgb1a.
* vtnb/vtna activates the complex of itgav + itgb3a/itgb3b.
* fn1a activates the complex of itgav + itgb3a/itgb3b.
* vwf activates the complex of itgav + itgb3a/itgb3b.
* col1a2 group activates the complex of itga10 + itgb1a.
* col1a2 group activates the complex of itga11a/102231467 [ITGA11] + itgb1a.
* lamc3 group activates the complex of itgb1a + itga7.
* lamc3 group activates the complex of itga6a/102234503 [ITGA6]/102234760 [ITGA6] + itgb4.
* fn1a activates itga4.
* fn1a activates the complex of itgb1a + itga4.
* thbs3a group activates the complex of itgb1a + itga4.
* vcam1b/111608683 [VCAM1] activates itga4.
* 102235663 [C3] activates itgb2.
* fga/fgb/fgg activates itgb2.
* vcam1b/111608683 [VCAM1] activates itgb2.
* fga/fgb/fgg activates itgb2.
* The complex of npnta/102226597 [NPNT] + frem2 + fras1 activates the complex of itga8 + itgb1a.
* fn1a activates the complex of itga2b + itgb3a/itgb3b.
* vwf activates the complex of itga2b + itgb3a/itgb3b.
* thbs3a group activates the complex of itga2b + itgb3a/itgb3b.
* fga/fgb/fgg activates the complex of itga2b + itgb3a/itgb3b.
* thbs3a group activates the complex of itgav + itgb3a/itgb3b.
* vtnb/vtna activates the complex of itgav + itgb5.
* fga/fgb/fgg activates the complex of itgav + itgb3a/itgb3b.
* tgfb1a activates the complex of itgav + itgb5.
* fn1a activates itgb2.
* vtnb/vtna activates the complex of itga2b + itgb3a/itgb3b.
* fn1a activates the complex of itgb6 + itgav.
* fn1a activates the complex of itgb8 + itgav.
* tgfb1a activates the complex of itgb6 + itgav.
* tgfb1a activates the complex of itgb8 + itgav.
* chad group (lamc3, chad, col1a2, col1a1b, col1a1a, col2a1a, col4a4, col4a2, col4a1, col4a6, col4a5, col6a4a, col6a3, col6a1, col6a2, col9a1a, col9a1b, col9a3, col9a2, thbs3a, thbs4a, thbs4b, thbs2a, comp, frem2, fbn1, fga, fgb, fgg, lamb4, fn1a, npnta, lama2, lama1, lama3, lama5, lama4, lamb1a, lamb3, lamc1, lamc2, reln, tgfb1a, thbs1b, thbs1, vcam1b, vtnb, vtna, vwf, fras1, 102221072 [COL4A], 102236892 [COL4A], 102237153 [COL4A], 102219605 [COL6A], 102227077 [COL6A], 102217617 [COL9A], 102228505 [THBS2S], 102226597 [NPNT], 102232124 [LAMB1], 102235663 [C3], 111608683 [VCAM1], 102227130 [CDH1], 102227391 [CDH1], 102227779 [CDH1], si:busm1-71b9.3, 102235778 [CDH1], 111606709 [CDH1], 111606710 [CDH1]) activates the complex of itgb1a group (itgb1a, itgb2, itgb3a, itgb3b, itgb4, itgb5, itgb6, itgb8) + itga11a group (itga11a, itga6a, itga1, itga2.2, itga2b, itga3b, itga4, itga5, itga7, itga9, zmp:0000001082, itgav, itga10, itga8, 102231467 [ITGA11], 102234503 [ITGA6], 102234760 [ITGA6], 102220794 [ITGA3], 102234716 [ITGA5], 102225401 [ITGAM], 102225668 [ITGAM], 102230682 [ITGAM]).
* The complex of itgb1a group + itga11a group activates flna/flnba, tln2a/tln1/tln2b, vcl/102222474 [VCL], 102237725 [PXN], actn4/actn1, fermt2/fermt1/fermt3b, the complex of parvg/parvb/parvaa + 102220881 [LIMS1_2]/102236009 [LIMS1_2] + ilk, ptk2aa/102223109 [PTK2] and src/102227098 [SRC].
* 102237725 [PXN] activates actb2/102218394 [ACTB_G1]/102236272 [ACTB_G1].
* vcl/102222474 [VCL] activates actb2/102218394 [ACTB_G1]/102236272 [ACTB_G1].
* tln2a/tln1/tln2b activates actb2/102218394 [ACTB_G1]/102236272 [ACTB_G1].
* flna/flnba activates actb2/102218394 [ACTB_G1]/102236272 [ACTB_G1].
* The complex of parvg/parvb/parvaa + 102220881 [LIMS1_2]/102236009 [LIMS1_2] + ilk activates actb2/102218394 [ACTB_G1]/102236272 [ACTB_G1] and arhgef6.
* arhgef6 activates rac2 group (rac2, rac3b, 102216748 [RAC1], 102217008 [RAC1], 102217124 [RAC1], 102218748 [RAC1], 102226330 [RAC1]) and cdc42l group (cdc42l, 102223132 [CDC42], 102225189 [CDC42], 102226130 [CDC42]).
* cdc42l group indirectly activates actb2/102218394 [ACTB_G1]/102236272 [ACTB_G1].
* rac2 group indirectly activates actb2/102218394 [ACTB_G1]/102236272 [ACTB_G1].
* actn4/actn1 activates actb2/102218394 [ACTB_G1]/102236272 [ACTB_G1].
* src/102227098 [SRC] activates pik3r2 group (pik3r2, pik3r1, pik3r3b, pik3cb, pik3cd, 102233436 [PIK3R1_2_3], 102235425 [PIK3R1_2_3], 102236577 [PIK3R1_2_3], 102218230 [PIK3CA_B_D], 102225882 [PIK3CA_B_D], 102226157 [PIK3CA_B_D]).
* pik3r2 group indirectly activates akt2 group (akt2, akt1, akt3b, akt3a).
* akt2 group activates mtor by phosphorylation.
* ptk2aa/102223109 [PTK2] activates pik3r2 group.
* ilk inhibits gsk3ba by phosphorylation.
* ilk activates akt2 group by phosphorylation.
* gsk3ba inhibits ctnnb1/102234936 [CTNNB1] by phosphorylation.
* ctnnb1/102234936 [CTNNB1] indirectly activates ccnd1 group (ccnd1, ccndx, ccnd2a, ccnd3).
* egf group (egf, vegfd, vegfc, hgfb, hgfa, igf3, igf1, pdgfab, pdgfba, pgfb, pdgfc, pdgfd, vegfab, vegfba, 102234660 [VEGFC_D], 102233791 [PDGFA]) activates egfra group (egfra, erbb2, flt1, kdrl, flt4, igf1ra, kdr, met, pdgfra, pdgfrb, 102228937 [EGFR], 111606142 [EGFR], 102235279 [IGF1R], 102229755 [PDGFRB]).
* egfra group binds nck2a.
* nck2a binds 102220881 [LIMS1_2]/102236009 [LIMS1_2].

## Genes
* 102218230: phosphatidylinositol 4,5-bisphosphate 3-kinase catalytic subunit alpha isoform-like [K00922; EC 2.7.1.153]
* 102225882: phosphatidylinositol 4,5-bisphosphate 3-kinase catalytic subunit alpha isoform [K00922; EC 2.7.1.153]
* 102226157: phosphatidylinositol 4,5-bisphosphate 3-kinase catalytic subunit alpha isoform-like [K00922; EC 2.7.1.153]
* pik3cb (102230257): phosphatidylinositol 4,5-bisphosphate 3-kinase catalytic subunit beta isoform [K00922; EC 2.7.1.153]
* pik3cd (102231707): phosphatidylinositol 4,5-bisphosphate 3-kinase catalytic subunit delta isoform isoform X1 [K00922; EC 2.7.1.153]
* ctnnb1 (102233058): catenin beta-1 [K02105]
* 102234936: catenin beta-1-like [K02105]
* pik3r2 (102216436): phosphatidylinositol 3-kinase regulatory subunit gamma isoform X1 [K02649]
* pik3r1 (102216923): phosphatidylinositol 3-kinase regulatory subunit alpha isoform X1 [K02649]
* pik3r3b (102226265): phosphatidylinositol 3-kinase regulatory subunit gamma isoform X2 [K02649]
* 102233436: phosphatidylinositol 3-kinase regulatory subunit gamma-like isoform X1 [K02649]
* 102235425: phosphatidylinositol 3-kinase regulatory subunit alpha-like isoform X1 [K02649]
* 102236577: phosphatidylinositol 3-kinase regulatory subunit gamma-like isoform X1 [K02649]
* gsk3ba (102224919): glycogen synthase kinase-3 beta isoform X2 [K03083; EC 2.7.11.26]
* vwf (102221825): von Willebrand factor [K03900]
* fga (102226529): LOW QUALITY PROTEIN: fibrinogen alpha chain [K03903]
* fgb (102224268): fibrinogen beta chain [K03904]
* fgg (102237975): fibrinogen gamma chain [K03905]
* 102235663: complement C3-like [K03990]
* egf (102219388): epidermal growth factor [K04357]
* pdgfab (102226782): platelet-derived growth factor subunit A [K04359]
* 102233791: platelet-derived growth factor subunit A [K04359]
* 102228937: melanoma receptor tyrosine-protein kinase [K04361; EC 2.7.10.1]
* egfra (102236062): epidermal growth factor receptor isoform X1 [K04361; EC 2.7.10.1]
* 111606142: melanoma receptor tyrosine-protein kinase-like [K04361; EC 2.7.10.1]
* pdgfra (102219876): platelet-derived growth factor receptor alpha [K04363; EC 2.7.10.1]
* 102216748: ras-related C3 botulinum toxin substrate 1-like [K04392]
* 102217008: ras-related C3 botulinum toxin substrate 1-like [K04392]
* 102217124: ras-related C3 botulinum toxin substrate 1-like [K04392]
* 102218748: ras-related C3 botulinum toxin substrate 1-like [K04392]
* 102226330: ras-related C3 botulinum toxin substrate 1 [K04392]
* 102223132: cell division control protein 42 homolog [K04393]
* 102225189: cell division control protein 42 homolog isoform X1 [K04393]
* 102226130: cell division control protein 42 homolog [K04393]
* cdc42l (102236058): cell division control protein 42 homolog [K04393]
* flna (102236849): filamin-A-like isoform X1 [K04437]
* akt2 (102224082): RAC-beta serine/threonine-protein kinase [K04456; EC 2.7.11.1]
* akt1 (102225808): RAC-alpha serine/threonine-protein kinase [K04456; EC 2.7.11.1]
* akt3b (102232504): RAC-gamma serine/threonine-protein kinase [K04456; EC 2.7.11.1]
* akt3a (102237954): RAC-gamma serine/threonine-protein kinase [K04456; EC 2.7.11.1]
* ccnd1 (102233074): G1/S-specific cyclin-D1 [K04503]
* thbs3a (102220992): thrombospondin-3 [K04659]
* thbs4a (102223727): thrombospondin-4-B isoform X1 [K04659]
* thbs4b (102223797): thrombospondin-4-B-like [K04659]
* 102228505: thrombospondin-2-like isoform X1 [K04659]
* thbs2a (102231215): thrombospondin-2 isoform X1 [K04659]
* comp (102232822): thrombospondin-4-like isoform X1 [K04659]
* erbb2 (102234046): receptor tyrosine-protein kinase erbB-2 [K05083; EC 2.7.10.1]
* igf1ra (102221045): insulin-like growth factor 1 receptor [K05087; EC 2.7.10.1]
* 102235279: insulin-like growth factor 1 receptor [K05087; EC 2.7.10.1]
* 102229755: platelet-derived growth factor receptor beta-like [K05089; EC 2.7.10.1]
* pdgfrb (102233464): platelet-derived growth factor receptor beta [K05089; EC 2.7.10.1]
* flt1 (102219213): vascular endothelial growth factor receptor 1 [K05096; EC 2.7.10.1]
* kdrl (102221726): vascular endothelial growth factor receptor kdr-like isoform X1 [K05096; EC 2.7.10.1]
* flt4 (102233039): vascular endothelial growth factor receptor 3 [K05097; EC 2.7.10.1]
* kdr (102225837): vascular endothelial growth factor receptor 2 isoform X1 [K05098; EC 2.7.10.1]
* met (102219516): hepatocyte growth factor receptor isoform X1 [K05099; EC 2.7.10.1]
* vegfab (102234868): vascular endothelial growth factor A [K05448]
* vegfd (102217921): vascular endothelial growth factor C/D [K05449]
* vegfc (102230333): vascular endothelial growth factor C/D [K05449]
* 102234660: vascular endothelial growth factor C/D [K05449]
* pdgfc (102217846): platelet derived growth factor C/D [K05450]
* pdgfd (102220475): platelet derived growth factor C/D [K05450]
* igf3 (102221578): insulin-like growth factor 1 [K05459]
* igf1 (102222602): insulin-like growth factor 1 [K05459]
* hgfb (102226489): hepatocyte growth factor [K05460]
* hgfa (102232629): hepatocyte growth factor [K05460]
* lamc1 (102226864): laminin, gamma 1 [K05635]
* lamb1a (102229311): laminin, beta 1 [K05636]
* 102232124: laminin, beta 1 [K05636]
* lama2 (102223911): laminin subunit alpha-2 isoform X1 [K05637]
* lama1 (102228775): laminin subunit alpha-1 [K05637]
* 102227130: B-cadherin-like [K05689]
* 102227391: cadherin-1-like [K05689]
* 102227779: B-cadherin-like isoform X1 [K05689]
* si:busm1-71b9.3 (102232938): blastomere cadherin-like isoform X1 [K05689]
* 102235778: cadherin-1-like isoform X1 [K05689]
* 111606709: B-cadherin-like [K05689]
* 111606710: B-cadherin-like [K05689]
* 102218394: actin, cytoplasmic 2 [K05692]
* actb2 (102222885): actin, cytoplasmic 1 [K05692]
* 102236272: actin, cytoplasmic 3-like [K05692]
* actn4 (102222656): alpha-actinin-4 isoform X2 [K05699]
* actn1 (102233488): alpha-actinin-1 isoform X1 [K05699]
* 102222474: vinculin-like isoform X7 [K05700]
* vcl (102228164): vinculin [K05700]
* 102227098: proto-oncogene tyrosine-protein kinase Src isoform X1 [K05704; EC 2.7.10.2]
* src (102227197): proto-oncogene tyrosine-protein kinase Src isoform X4 [K05704; EC 2.7.10.2]
* fn1a (102230011): fibronectin-like [K05717]
* zmp:0000001082 (102232813): integrin alpha-L-like [K05718]
* itgb1a (102223796): integrin beta-1 isoform X2 [K05719]
* 102223109: focal adhesion kinase 1-like isoform X15 [K05725; EC 2.7.10.2]
* ptk2aa (102233733): focal adhesion kinase 1 isoform X8 [K05725; EC 2.7.10.2]
* arhgef6 (102224311): rho guanine nucleotide exchange factor 6 isoform X1 [K05729]
* 102237725: verprolin-like isoform X1 [K05760]
* col1a2 (102219489): collagen alpha-2(I) chain isoform X1 [K06236]
* col1a1b (102229978): collagen type I alpha [K06236]
* col1a1a (102232000): collagen alpha-1(I) chain isoform X1 [K06236]
* 102221072: collagen alpha-1(III) chain-like [K06237]
* col4a4 (102221335): collagen alpha-4(IV) chain-like isoform X1 [K06237]
* col4a2 (102226635): collagen alpha-2(IV) chain isoform X1 [K06237]
* col4a1 (102226895): collagen alpha-1(IV) chain [K06237]
* col4a6 (102235916): collagen alpha-6(IV) chain isoform X1 [K06237]
* col4a5 (102236171): collagen alpha-5(IV) chain isoform X1 [K06237]
* 102236892: collagen alpha-4(IV) chain-like [K06237]
* 102237153: collagen alpha-5(IV) chain-like [K06237]
* 102219605: collagen alpha-6(VI) chain-like isoform X1 [K06238]
* col6a4a (102221880): collagen alpha-6(VI) chain isoform X1 [K06238]
* 102227077: collagen alpha-2(VI) chain-like isoform X1 [K06238]
* col6a3 (102227835): collagen alpha-3(VI) chain isoform X1 [K06238]
* col6a1 (102234225): collagen alpha-1(VI) chain [K06238]
* col6a2 (102234476): collagen alpha-2(VI) chain isoform X1 [K06238]
* lama3 (102223356): laminin, alpha 3/5 [K06240]
* lama5 (102237100): laminin, alpha 3/5 [K06240]
* lama3 (111609763): laminin, alpha 3/5 [K06240]
* lama4 (102221061): laminin, alpha 4 [K06241]
* lamb3 (102232579): laminin, beta 3 [K06244]
* lamb4 (102229570): laminin, beta 4 [K06245]
* lamc2 (102221687): laminin, gamma 2 [K06246]
* lamc3 (102228440): laminin, gamma 3 [K06247]
* chad (102222628): chondroadherin [K06248]
* reln (102226043): reelin [K06249; EC 3.4.21.-]
* vtnb (102219010): vitronectin-like [K06251]
* vtna (102230980): vitronectin isoform X1 [K06251]
* tln2a (102218259): talin-2 isoform X1 [K06271]
* tln1 (102222131): talin-1 isoform X1 [K06271]
* tln2b (102231671): talin-2 isoform X4 [K06271]
* ilk (102225759): integrin-linked protein kinase [K06272; EC 2.7.11.1]
* ilk (102231522): integrin-linked protein kinase-like [K06272; EC 2.7.11.1]
* parvg (102217906): gamma-parvin isoform X2 [K06275]
* parvb (102218161): beta-parvin isoform X4 [K06275]
* parvaa (102238019): alpha-parvin [K06275]
* 102225401: integrin alpha-D-like [K06461]
* 102225668: integrin alpha-M-like [K06461]
* 102230682: integrin alpha-D-like [K06461]
* itgb2 (102231373): integrin beta-2-like [K06464]
* itga2b (102221313): integrin alpha-IIb [K06476]
* itga1 (102222514): integrin alpha-1 [K06480]
* itga2.2 (102225347): integrin alpha-2 [K06481]
* 102220794: integrin alpha-3-like [K06482]
* itga3b (102221501): integrin alpha-3-like isoform X2 [K06482]
* itga4 (102235568): integrin alpha-4 [K06483]
* itga5 (102222515): integrin alpha-5 [K06484]
* 102234716: integrin alpha-5-like [K06484]
* itga6a (102227509): integrin alpha-6-like isoform X1 [K06485]
* 102234503: integrin alpha-6-like isoform X1 [K06485]
* 102234760: integrin alpha-6-like [K06485]
* itgav (102223753): integrin alpha-V [K06487]
* itgb3a (102221802): integrin beta-3 [K06493]
* itgb3b (102227385): integrin beta-3 [K06493]
* itgb4 (102232649): integrin beta-4 isoform X1 [K06525]
* vcam1b (102236012): vascular cell adhesion protein 1 [K06527]
* 111608683: B-cell receptor CD22-like [K06527]
* itga7 (102229055): integrin alpha-7 isoform X1 [K06583]
* itga8 (102217862): integrin alpha-8 [K06584]
* itga9 (102232636): integrin alpha-9 [K06585]
* itga10 (102234214): integrin alpha-10 [K06586]
* itga11a (102223315): integrin alpha-11 isoform X2 [K06587]
* 102231467: integrin alpha 11 [K06587]
* itgb5 (102223398): integrin beta-5 [K06588]
* itgb6 (102237167): integrin beta-6 [K06589]
* itgb8 (102229338): integrin beta-8 [K06591]
* 102226597: nephronectin [K06824]
* npnta (102234284): nephronectin [K06824]
* fbn1 (102222084): fibrillin-1 [K06825]
* mtor (102220301): serine/threonine-protein kinase mTOR [K07203; EC 2.7.11.1]
* rac2 (102225118): Ras-related C3 botulinum toxin substrate 2 [K07860]
* rac3b (102224880): Ras-related C3 botulinum toxin substrate 3 [K07861]
* col9a1a (102216439): collagen type IX alpha [K08131]
* 102217617: collagen type IX alpha [K08131]
* col9a1b (102229172): collagen alpha-1(IX) chain [K08131]
* col9a3 (102230159): collagen alpha-3(IX) chain [K08131]
* col9a2 (102235054): collagen alpha-2(IX) chain [K08131]
* ccndx (102220824): G1/S-specific cyclin-D2-like [K10151]
* ccnd2a (102230338): G1/S-specific cyclin-D2-like isoform X1 [K10151]
* ccnd3 (102221373): G1/S-specific cyclin-D3 [K10152]
* tgfb1a (102216881): transforming growth factor beta-1 [K13375]
* thbs1b (102222883): thrombospondin-1-like [K16857]
* thbs1 (102236898): thrombospondin-1 [K16857]
* vegfba (102227796): vascular endothelial growth factor B [K16858]
* pgfb (102223366): placenta growth factor-like [K16859]
* fermt1 (102228050): fermitin family homolog 1 [K17082]
* fermt2 (102231494): fermitin family homolog 2 isoform X3 [K17083]
* fermt3b (102221929): fermitin family homolog 3 [K17084]
* pdgfba (102235349): platelet-derived growth factor subunit B [K17386]
* col2a1a (102230194): collagen alpha-1(II) chain-like isoform X1 [K19719]
* nck2a (102221197): NCK adaptor protein 2 [K19862]
* 102220881: LIM and senescent cell antigen-like-containing domain protein 1 isoform X1 [K23354]
* 102236009: LIM and senescent cell antigen-like-containing domain protein 1 isoform X1 [K23354]
* fras1 (102224243): extracelluar matrix protein FRAS1 [K23379]
* frem2 (102236006): FRAS1-related extracellular matrix protein 2 [K23380]
* flnba (102222032): filamin-B isoform X1 [K27392]
